Inositol phosphate metabolism in Acinetobacter baumannii LAC 4
Subsystem of AGORA2 Acinetobacter baumannii LAC 4, a genome-scale metabolic model of Acinetobacter baumannii LAC 4, version 2.01. It holds 3 reactions and 1 gene.

1. Myo-Inositol 1-Phosphatase, EC 3.1.3.25
   Water + 1D-myo-inositol 1-phosphate(2-) -> myo-inositol + hydrogenphosphate  (cytosol)
   Genes: RR41_RS02015

2. Myo-Inositol 3-Phosphatase, EC 3.1.3.25
   Water + 1D-myo-inositol 3-phosphate(2-) -> myo-inositol + hydrogenphosphate  (cytosol)
   Genes: RR41_RS02015

3. Myo-Inositol 4-Phosphatase, EC 3.1.3.25
   Water + 1D-myo-inositol 4-phosphate(2-) -> myo-inositol + hydrogenphosphate  (cytosol)
   Genes: RR41_RS02015